Methylglyoxal degradation in Smittium simulii

Class: Secondary metabolite metabolism. Proteins placed by automatic annotation (unreviewed entries).

Sub-pathway: (R)-lactate from methylglyoxal
Step 2 of 2: hydroxyacylglutathione hydrolase (EC 3.1.2.6). Genes: BB561_006589 (A0A2T9Y2Y8), BB561_006308 (A0A2T9Y568)
  an S-(2-hydroxyacyl)glutathione + H2O = a 2-hydroxy carboxylate + glutathione + H(+) [RHEA:21864]

Not placed at a step:
Other members. Genes: BB561_006883 (A0A2T9Y0L7), BB561_005928 (A0A2T9Y7I2)
